Organism: Solanum tuberosum
Source: MapMan bin assignment (Mercator4 v7, UniTato)

Genes assigned to this bin (1):
- Soltu.DM.01G039450

MapMan bin: 15 > 1 > 1 > 7 > 3
Identifier: 15.1.1.7.3
Parent bin: RNA processing > spliceosome-mediated pre-mRNA splicing > U2-type major spliceosome > U6 snRNP-associated LSM2-LSM8 chaperone complex
